lncRNA-mediated mechanisms of therapeutic resistance
Equus caballus pathway, WikiPathways WP3672
This pathway was inferred from Homo sapiens pathway WP3672.gpml (WP3672_r123394) with a 100.0% conversion rate.
Classified as: cancer pathway; long non-coding RNA pathway; hepatocellular carcinoma; antineoplastic drug pathway

LncRNA-mediated mechanisms of therapeutic resistance. Mechanisms of tumor cell resistance to chemotherapy or hypoxia involving lncRNA include modulation of drug transporters and elimination, survival signaling pathways, cell cycle progression and DNA repair, sensitization to apoptosis, and modulation of intercellular communication mediated by extracellular vesicles.

This pathway is based on Fig 6 from Parasramka et al: http://www.ncbi.nlm.nih.gov/pubmed/27013343

Proteins on this pathway have targeted assays available via the [https://assays.cancer.gov/available_assays?wp_id=WP3672 CPTAC Assay Portal]

How the pathway is wired (the order is not curated; it follows the arrows of the diagram):
1. AK126698 RNA -| MRUL RNA
2. MRUL RNA -> ABCB1
3. ABCB1 -> Impaired drug expulsion (dashed line)
4. ABCB1 -> Drug-resistant cancer cells
5. UCA1 RNA -> WNT6
6. HOTAIR RNA -| CDKN1A
7. CDKN1A -> [G0/G1 cell cycle arrest]
8. MEG3 RNA -| TP53
9. MEG3 RNA -> BCL2L1
10. linc-VLDLR RNA -> EV linc-VLDLR RNA
11. linc-RoR RNA -> EV linc-RoR RNA
12. (BCL2L1, TP53) -> [Cell proliferation] (dashed line)
13. (BCL2L1, TP53) -| [Apoptosis] (dashed line)
14. Transporter expression -> Cell survival
15. HIF1A -> Cell survival

Members (14): WNT6, HIF1A, MEG3, linc-RoR, HOTAIR, AK126698, linc-VLDLR, UCA1, ABCB1, BCL2L1, TP53, CDKN1A, EV linc-RoR, EV linc-VLDLR

Linked pathways: G0/G1 cell cycle arrest; Apoptosis; Cell proliferation
Diagram labels: Chemotherapy; Hypoxia; HCC cells; EVs; Recipient cells
References:
- Parasramka MA et al. (2016) Long non-coding RNAs as novel targets for therapy in hepatocellular carcinoma. Pharmacol Ther. PMID 27013343